One subsystem of Gut microbiome atlas model msp_0518, a genome-scale metabolic model of unclassified Coriobacteriia (metagenomic species pangenome msp_0518): 15 reactions.
The model file names no subsystems; reactions are grouped by the subsystem or pathway that their identifiers have in BiGG, VMH, KEGG or MetaCyc, so a group may be only a fragment of its pathway.

1. UDPglucose 4-epimerase, EC 5.1.3.2
   UDP-glucose <-> UDP-galactose  (cytosol)

2. UDP-D-galactopyranose furanomutase, EC 5.4.99.9
   UDP-galactose <-> UDP-D-galacto-1,4-furanose  (cytosol)

3. Galactosylglycerol galactohydrolase, EC 3.2.1.22
   H2O + Galactosylglycerol -> Glycerol + Galactose  (cytosol)

4. ATP:D-galactose 1-phosphotransferase, EC 2.7.1.6
   ATP + Galactose -> ADP + D-Galactose 1-phosphate  (cytosol)

5. D-Galactose:NAD+ 1-oxidoreductase, EC 1.1.1.21
   NADH + H+ + Galactose <-> NAD + Dulcose  (cytosol)

6. D-Galactose:NADP+ 1-oxidoreductase, EC 1.1.1.21
   NADPH + H+ + Galactose <-> NADP + Dulcose  (cytosol)

7. 1-alpha-D-Galactosyl-myo-inositol galactohydrolase, EC 3.2.1.22
   H2O + Galactinol -> Galactose + L-Inositol  (cytosol)

8. Epimelibiose galactohydrolase, EC 3.2.1.22
   H2O + Epimelibiose -> Galactose + D-Mannose  (cytosol)

9. Melibiitol galactohydrolase, EC 3.2.1.22
   H2O + Melibiitol -> Galactose + Sorbitol  (cytosol)

10. ATP:D-tagatose-6-phosphate 1-phosphotransferase, EC 2.7.1.11, 2.7.1.144, 2.7.1.145, 2.7.1.56
   ATP + D-Tagatose 6-phosphate -> ADP + D-Tagatose 1,6-biphosphate  (cytosol)

11. a-galactosidase (stachyose), EC 3.2.1.22
   H2O + Stachyose -> Galactose + Melitose  (cytosol)

12. Raffinose galactohydrolase, EC 3.2.1.22
   H2O + Melitose -> Sucrose + Galactose  (cytosol)

13. alpha-D-Glucoside glucohydrolase, EC 3.2.1.20, 3.2.1.26, 3.2.1.48
   H2O + Sucrose -> D-Glucose + D-Fructose  (cytosol)

14. rxn03838, EC 3.2.1.22
   H2O + Manninotriose -> Galactose + Melibiose  (cytosol)

15. alpha-D-Glucoside glucohydrolase, EC 3.2.1.20, 3.2.1.22
   H2O + Melibiose -> D-Glucose + Galactose  (cytosol)

Subsystem: Galactose metabolism